L-threonine biosynthesis in Imtechella halotolerans K1

Class: Amino-acid biosynthesis. Proteins placed by automatic annotation (unreviewed entries).

Sub-pathway: L-threonine from L-aspartate
Step 1 of 5: aspartate kinase (EC 2.7.2.4). Genes: W5A_03239 (I0WHQ8)
  L-aspartate + ATP = 4-phospho-L-aspartate + ADP [RHEA:23776]
Step 1 of 5: aspartate kinase (EC 2.7.2.4); homoserine dehydrogenase (EC 1.1.1.3). Genes: W5A_06346 (I0WG44), W5A_02665 (I0WKH4)
  L-aspartate + ATP = 4-phospho-L-aspartate + ADP [RHEA:23776]
  L-homoserine + NAD(+) = L-aspartate 4-semialdehyde + NADH + H(+) [RHEA:15757]
  L-homoserine + NADP(+) = L-aspartate 4-semialdehyde + NADPH + H(+) [RHEA:15761]
Step 2 of 5: aspartate-semialdehyde dehydrogenase (EC 1.2.1.11). Genes: asd (W5A_01060, I0WJK3)
  L-aspartate 4-semialdehyde + phosphate + NADP(+) = 4-phospho-L-aspartate + NADPH + H(+) [RHEA:24284]
Step 4 of 5: homoserine kinase (EC 2.7.1.39). Genes: thrB (W5A_06341, I0WG43)
  L-homoserine + ATP = O-phospho-L-homoserine + ADP + H(+) [RHEA:13985]
Step 5 of 5: threonine synthase (EC 4.2.3.1). Genes: W5A_06336 (I0WG42)
  O-phospho-L-homoserine + H2O = L-threonine + phosphate [RHEA:10840]
